# Base excision repair - Methanospirillum purgamenti
KEGG pathway mrtj03410
Organism: Methanospirillum purgamenti (Prokaryotes > Archaea > Methanobacteriota > Methanospirillum)
The steps and any description are KEGG's general ones. This genome's genes are matched to them by orthology.
Class: Genetic Information Processing > Replication and repair

## Genes
* KHC33_11850: 8-oxoguanine DNA glycosylase [K03660; EC 3.2.2.-, 4.2.99.18]
* nth (KHC33_11695): endonuclease III [K10773; EC 3.2.2.-, 4.2.99.18]
* KHC33_00615: A/G-specific adenine glycosylase [K03575; EC 3.2.2.31]
* KHC33_07340: DNA polymerase sliding clamp [K04802]
* fen (KHC33_00435): flap endonuclease-1 [K04799; EC 3.1.-.-]
* KHC33_02540: ATP-dependent DNA ligase [K10747; EC 6.5.1.1, 6.5.1.6, 6.5.1.7]
* KHC33_11455: hypothetical protein [K01247; EC 3.2.2.21]
* xth (KHC33_12365): exodeoxyribonuclease III [K01142; EC 3.1.11.2]
* KHC33_05500: deoxyribonuclease IV [K01151; EC 3.1.21.2]
* KHC33_00220: DHH family phosphoesterase [K07462; EC 3.1.-.-]
* KHC33_16080: DHH family phosphoesterase [K07462; EC 3.1.-.-]
